Organism: Elaeis guineensis
Source: MapMan bin assignment (PLAZA 5.0)

Component COG1 (2):
p5.00_sc00027_p0058, p5.00_sc00136_p0004

Component COG2 (2):
p5.00_sc00078_p0024 p5.00_sc00091_p0037

Component COG3 (1):
p5.00_sc00011_p0123

Component COG4 (3):
p5.00_sc00083_p0007, p5.00_sc00071_p0018, p5.00_sc00083_p0008

Component COG5 (2):
p5.00_sc00061_p0096 p5.00_sc00515_p0005

Component COG6 (1):
p5.00_sc00088_p0001

Component COG7 (2):
p5.00_sc00013_p0068, p5.00_sc00122_p0059

Component COG8 (1):
p5.00_sc00018_p0193

MapMan bin: Vesicle trafficking > Golgi-ER retrograde trafficking > vesicle tethering > COG tethering complex
Identifier: 22.2.3.1
Parent bin: Vesicle trafficking > Golgi-ER retrograde trafficking > vesicle tethering
Child terms with annotated genes: Vesicle trafficking > Golgi-ER retrograde trafficking > vesicle tethering > COG tethering complex > component COG1 (2); Vesicle trafficking > Golgi-ER retrograde trafficking > vesicle tethering > COG tethering complex > component COG2 (2); Vesicle trafficking > Golgi-ER retrograde trafficking > vesicle tethering > COG tethering complex > component COG3 (1); Vesicle trafficking > Golgi-ER retrograde trafficking > vesicle tethering > COG tethering complex > component COG4 (3); Vesicle trafficking > Golgi-ER retrograde trafficking > vesicle tethering > COG tethering complex > component COG5 (2); Vesicle trafficking > Golgi-ER retrograde trafficking > vesicle tethering > COG tethering complex > component COG6 (1); Vesicle trafficking > Golgi-ER retrograde trafficking > vesicle tethering > COG tethering complex > component COG7 (2); Vesicle trafficking > Golgi-ER retrograde trafficking > vesicle tethering > COG tethering complex > component COG8 (1)
